superpathway of branched chain amino acid biosynthesis

Organism: Catharanthus roseus
Source: CroseusCyc enzyme list, placed on PMN pathways by enzyme name (computationally predicted pathway/genome database)

Reaction steps:
[L-valine biosynthesis]
1. H+ + 2 pyruvate => (S)-2-acetolactate + CO2 (EC 2.2.1.6; ACETOLACTSYN-RXN)
   enzyme: acetolactate synthase, encoded by CRO_135771, CRO_139087, CRO_105884
2. (S)-2-acetolactate + NADPH + H+ => (2R)-2,3-dihydroxy-3-methylbutanoate + NADP+ (EC 1.1.1.86; ACETOLACTREDUCTOISOM-RXN)
   enzyme: (2R)-2,3-dihydroxy-3-methylbutanoate:NADP+ oxidoreductase (isomerizing), encoded by CRO_104011
3. (2R)-2,3-dihydroxy-3-methylbutanoate => 3-methyl-2-oxobutanoate + H2O (EC 4.2.1.9; DIHYDROXYISOVALDEHYDRAT-RXN)
   enzyme: 2,3-dihydroxy-isovalerate dehydratase, encoded by CRO_125777
4. L-glutamate + 3-methyl-2-oxobutanoate <=> L-valine + 2-oxoglutarate (EC 2.6.1.42; BRANCHED-CHAINAMINOTRANSFERVAL-RXN)
   no enzyme is linked to this step in the database
[L-leucine biosynthesis]
5. acetyl-CoA + 3-methyl-2-oxobutanoate + H2O => (2S)-2-isopropylmalate + coenzyme A + H+ (EC 2.3.3.13; 2-ISOPROPYLMALATESYN-RXN)
   enzyme: 2-isopropylmalate synthase, encoded by CRO_104126, CRO_122409
6. (2S)-2-isopropylmalate <=> 2-isopropylmaleate + H2O (EC 4.2.1.33; 3-ISOPROPYLMALISOM-RXN)
   enzyme: (2S)-2-isopropylmalate hydro-lyase (2-isopropylmaleate-forming), encoded by CRO_131887, CRO_119869
7. 2-isopropylmaleate + H2O <=> (2R,3S)-3-isopropylmalate (EC 4.2.1.33; RXN-8991)
   enzyme: 3-isopropylmalate dehydratase, encoded by CRO_131887, CRO_119869
8. (2R,3S)-3-isopropylmalate + NAD+ => (2S)-2-isopropyl-3-oxosuccinate + NADH + H+ (EC 1.1.1.85; 3-ISOPROPYLMALDEHYDROG-RXN)
   enzyme: 3-isopropylmalate dehydrogenase, encoded by CRO_118770
9. H+ + (2S)-2-isopropyl-3-oxosuccinate => 4-methyl-2-oxopentanoate + CO2 (RXN-7800; spontaneous)
10. L-glutamate + 4-methyl-2-oxopentanoate <=> L-leucine + 2-oxoglutarate (EC 2.6.1.6, 2.6.1.42; BRANCHED-CHAINAMINOTRANSFERLEU-RXN)
   enzyme: leucine transaminase, encoded by CRO_105741, CRO_126915, CRO_119626, CRO_128479, CRO_129937, CRO_129938
[L-isoleucine biosynthesis I (from threonine)]
11. L-threonine => (Z)-2-aminobutenoate + H2O (RXN-15122)
   enzyme: threonine deaminase, encoded by CRO_139018
12. (Z)-2-aminobutenoate => 2-iminobutanoate (RXN-15121; spontaneous)
13. 2-iminobutanoate + H2O => 2-oxobutanoate + ammonium (EC 3.5.99.10; RXN-15123; spontaneous)
   follows step 11
14. H+ + pyruvate + 2-oxobutanoate => (S)-2-aceto-2-hydroxybutanoate + CO2 (EC 2.2.1.6; ACETOOHBUTSYN-RXN)
   no enzyme is linked to this step in the database
   follows step 11
15. H+ + (S)-2-aceto-2-hydroxybutanoate + NADPH => (R)-2,3-dihydroxy-3-methylpentanoate + NADP+ (EC 1.1.1.86; ACETOOHBUTREDUCTOISOM-RXN)
   no enzyme is linked to this step in the database
16. (R)-2,3-dihydroxy-3-methylpentanoate => (3S)-3-methyl-2-oxopentanoate + H2O (EC 4.2.1.9; DIHYDROXYMETVALDEHYDRAT-RXN)
   no enzyme is linked to this step in the database
17. L-glutamate + (3S)-3-methyl-2-oxopentanoate => L-isoleucine + 2-oxoglutarate (EC 2.6.1.42; BRANCHED-CHAINAMINOTRANSFERILEU-RXN)
   no enzyme is linked to this step in the database

Genes (17): CRO_135771, CRO_139087, CRO_105884, CRO_104011, CRO_125777, CRO_104126, CRO_122409, CRO_131887, CRO_119869, CRO_118770, CRO_105741, CRO_126915, CRO_119626, CRO_128479, CRO_129937, CRO_129938, CRO_139018

Identifier: BRANCHED-CHAIN-AA-SYN-PWY
Synonyms: superpathway of L-leucine, L-valine, and L-isoleucine biosynthesis
Pathway class: Proteinogenic Amino Acid Biosynthesis
Sub-pathways: L-valine biosynthesis; L-isoleucine biosynthesis I (from threonine); L-leucine biosynthesis
Linked pathways: L-threonine -> L-threonine biosynthesis
Evidence in the reference record: computational
